L-lysine biosynthesis via DAP pathway in Dissulfurirhabdus thermomarina

Class: Amino-acid biosynthesis. Proteins placed by automatic annotation (unreviewed entries).

Sub-pathway: (S)-tetrahydrodipicolinate from L-aspartate
Step 1 of 4: aspartate kinase (EC 2.7.2.4). Genes: G3N55_01805 (A0A6N9TQ76)
  L-aspartate + ATP = 4-phospho-L-aspartate + ADP [RHEA:23776]
Step 2 of 4: aspartate-semialdehyde dehydrogenase (EC 1.2.1.11). Genes: asd (G3N55_00580, A0A6N9TRZ0)
  L-aspartate 4-semialdehyde + phosphate + NADP(+) = 4-phospho-L-aspartate + NADPH + H(+) [RHEA:24284]
Step 3 of 4: 4-hydroxy-tetrahydrodipicolinate synthase (EC 4.3.3.7). Genes: dapA (G3N55_07865, A0A6N9TW97)
  L-aspartate 4-semialdehyde + pyruvate = (2S,4S)-4-hydroxy-2,3,4,5-tetrahydrodipicolinate + H2O + H(+) [RHEA:34171]
Step 4 of 4: 4-hydroxy-tetrahydrodipicolinate reductase (EC 1.17.1.8). Genes: dapB (G3N55_07870, A0A6N9TTJ3)
  (S)-2,3,4,5-tetrahydrodipicolinate + NAD(+) + H2O = (2S,4S)-4-hydroxy-2,3,4,5-tetrahydrodipicolinate + NADH + H(+) [RHEA:35323]
  (S)-2,3,4,5-tetrahydrodipicolinate + NADP(+) + H2O = (2S,4S)-4-hydroxy-2,3,4,5-tetrahydrodipicolinate + NADPH + H(+) [RHEA:35331]

Sub-pathway: LL-2,6-diaminopimelate from (S)-tetrahydrodipicolinate (aminotransferase route)
Step 1 of 1: LL-diaminopimelate aminotransferase (EC 2.6.1.83). Genes: G3N55_07880 (A0A6N9TNM8)
  (2S,6S)-2,6-diaminopimelate + 2-oxoglutarate = (S)-2,3,4,5-tetrahydrodipicolinate + L-glutamate + H2O + H(+) [RHEA:23988]

Sub-pathway: DL-2,6-diaminopimelate from LL-2,6-diaminopimelate
Step 1 of 1: diaminopimelate epimerase (EC 5.1.1.7). Genes: dapF (G3N55_07860, A0A6N9TNC6)
  (2S,6S)-2,6-diaminopimelate = meso-2,6-diaminopimelate [RHEA:15393]

Sub-pathway: L-lysine from DL-2,6-diaminopimelate
Step 1 of 1: diaminopimelate decarboxylase (EC 4.1.1.20). Genes: lysA (G3N55_07855, A0A6N9TSN2)
  meso-2,6-diaminopimelate + H(+) = L-lysine + CO2 [RHEA:15101]
